L-methionine biosynthesis via salvage pathway in Mycobacterium paraffinicum

Class: Amino-acid biosynthesis. Proteins placed by automatic annotation (unreviewed entries).

Sub-pathway: S-methyl-5-thio-alpha-D-ribose 1-phosphate from S-methyl-5'-thioadenosine (phosphorylase route)
Step 1 of 1: S-methyl-5'-thioadenosine phosphorylase (EC 2.4.2.28). Genes: mtnP (BRW65_02325, A0A1Q4I308)
  S-methyl-5'-thioadenosine + phosphate = 5-(methylsulfanyl)-alpha-D-ribose 1-phosphate + adenine [RHEA:11852]
